UMP biosynthesis via de novo pathway in Zootermopsis nevadensis

Class: Pyrimidine metabolism. Proteins placed by automatic annotation (unreviewed entries).

Sub-pathway: orotate from (S)-dihydroorotate (quinone route)
Step 1 of 1: dihydroorotate dehydrogenase (quinone) (EC 1.3.5.2). Genes: L798_08818 (A0A067R2K3)
  (S)-dihydroorotate + a quinone = orotate + a quinol [RHEA:30187]

Not placed at a step:
Other members. Genes: L798_06749 (A0A067RKE1)
